EMBL GEMs Lactobacillus xiangfangensis LMG 26013: Polyprenyl Metabolism
Organism: Lactobacillus xiangfangensis LMG 26013
3 reactions and 1 gene.
The model file names no subsystems; reactions are grouped by the subsystem or pathway that their identifiers have in BiGG, VMH, KEGG or MetaCyc, so a group may be only a fragment of its pathway.

1. Decaprenyl synthase (DPPS), EC 2.5.1.91
   Farnesyl diphosphate + 7 Isopentenyl diphosphate -> 7 Diphosphate + All trans Decaprenyl diphosphate  (cytosol)

2. Undecaprenyl-diphosphate synthase (UDPDPS)
   Isopentenyl diphosphate + All trans Decaprenyl diphosphate -> Diphosphate + Undecaprenyl diphosphate  (cytosol)
   Genes: WP_057707295.1

3. 2C-methyl-D-erythritol 2,4 cyclodiphosphate dehydratase (MECDPDH)
   2-C-methyl-D-erythritol 2,4-cyclodiphosphate + H+ -> 1-hydroxy-2-methyl-2-(E)-butenyl 4-diphosphate + H2O  (cytosol)